One subsystem of 2599927.4 (emmamglass/ProbioticsAndWomensHealth), a genome-scale metabolic model of Francisella salimarina: 13 reactions and 6 genes.
The model file names no subsystems; reactions are grouped by the subsystem or pathway that their identifiers have in BiGG, VMH, KEGG or MetaCyc, so a group may be only a fragment of its pathway.
Identifiers like fmi:F0R74_03935 are KEGG genes, often of other species, which seem to stand in for this genome's matching genes.

- 3-Oxo-2-methylpropanoate + H2O + NAD ⇌ Methylmalonate + NADH + 2 H+ in the cytosol. (S)-Methylmalonate semialdehyde:NAD+ oxidoreductase (EC 1.2.1.3), encoded by fmi:F0R74_03935.
- L-Valine + 2-Oxoglutarate ⇌ L-Glutamate + 3-Methyl-2-oxobutanoate in the cytosol. Valine Transaminase (EC 2.6.1.42, 2.6.1.6), encoded by frt:F7308_0051.
- L-Isoleucine + 2-Oxoglutarate ⇌ 3MOP + L-Glutamate in the cytosol. Isoleucine Transaminase (EC 2.6.1.42), encoded by frt:F7308_0051.
- L-Leucine + 2-Oxoglutarate ⇌ 4MOP + L-Glutamate in the cytosol. BRANCHED-CHAINAMINOTRANSFERLEU-RXN (EC 2.6.1.42, 2.6.1.6, 2.6.1.67), encoded by frt:F7308_0051.
- TPP + H+ + 4MOP ⇌ 3-Methyl-1-hydroxybutyl-TPP + CO2 in the cytosol. 3-methyl-2-oxobutanoate dehydrogenase, 4-Methyl-2-oxopentanoate transforming (EC 1.2.4.4), encoded by sta:STHERM_c19760.
- TPP + H+ + 3MOP ⇌ 2-Methyl-1-hydroxybutyl-TPP + CO2 in the cytosol. 3-methyl-2-oxobutanoate dehydrogenase, 3-Methyl-2-oxopentanoate transforming (EC 1.2.4.4), encoded by sta:STHERM_c19760.
- TPP + H+ + 3-Methyl-2-oxobutanoate ⇌ CO2 + 2-Methyl-1-hydroxypropyl-TPP in the cytosol. 3-methyl-2-oxobutanoate dehydrogenase (EC 1.2.4.4), encoded by sta:STHERM_c19760.
- 2-Methyl-1-hydroxypropyl-TPP + Lipoamide ⇌ TPP + S-(2-Methylpropionyl)-dihydrolipoamide in the cytosol. 3-methyl-2-oxobutanoate dehydrogenase, 2-Methyl-1-hydroxypropyl-ThPP transforming (EC 1.2.4.4), encoded by sta:STHERM_c19760.
- 2-Methylacetoacetyl-CoA + CoA ⇌ Acetyl-CoA + Propionyl-CoA in the cytosol. Acetyl-Coa C-Acyltransferase (EC 2.3.1.16, 2.3.1.9), encoded by frt:F7308_0832.
- (2S)-2-methyl-3-oxopropanoate + NAD + CoA ⇌ NADH + CO2 + Propionyl-CoA in the cytosol. Methylmalonate-Semialdehyde Dehydrogenase (Acylating) (EC 1.2.1.27), encoded by fmi:F0R74_01745.
- Methacrylyl-CoA + H2O ⇌ (S)-3-Hydroxyisobutyryl-CoA in the cytosol. (S)-3-Hydroxyisobutyryl-CoA hydro-lyase (EC 4.2.1.17), encoded by dex:HWD60_13890.
- H2O + Dimethylacryloyl-CoA ⇌ 3-Hydroxyisovaleryl-CoA in the cytosol. Enoyl-Coa Hydratase, 3-Hydroxyisovaleryl-Coa Forming (EC 4.2.1.17), encoded by dex:HWD60_13890.
- 2-methyl-3-hydroxy-butyryl-CoA ⇌ Tiglyl-CoA + H2O in the cytosol. Unsaturated Acyl-Coa Hydratase (EC 4.2.1.17), encoded by dex:HWD60_13890.

Subsystem: Valine, leucine and isoleucine degradation